Pathway: Citrate cycle (TCA cycle) - Vulcanisaeta distributa
KEGG pathway vdi00020
Organism: Vulcanisaeta distributa (Prokaryotes > Archaea > Thermoproteota > Vulcanisaeta)
The steps and any description are KEGG's general ones. This genome's genes are matched to them by orthology.
Class: Metabolism > Carbohydrate metabolism

Citrate cycle (TCA cycle, Krebs cycle) (module M00009, complete in this genome)
1) Acetyl-CoA + Oxaloacetate <=> Citrate. Citrate + CoA <=> Acetyl-CoA + H2O + Oxaloacetate (R00351, EC 2.3.3.1, 2.3.3.3, 2.3.3.5). Catalysed by citrate synthase: Vdis_1845; citrate (Re)-synthase: Vdis_0198.
2) Citrate <=> Isocitrate. Citrate <=> cis-Aconitate + H2O (R01325, EC 4.2.1.3). Catalysed by aconitate hydratase: Vdis_1256. Then: Isocitrate <=> cis-Aconitate + H2O (R01900, EC 4.2.1.3). Catalysed by aconitate hydratase: Vdis_1256. Alternatively: Citrate <=> Isocitrate (R01324, EC 4.2.1.3). Catalysed by aconitate hydratase: Vdis_1256.
3) Isocitrate => 2-Oxoglutarate. Isocitrate + NADP+ <=> Oxalosuccinate + NADPH + H+ (R01899, EC 1.1.1.42). Catalysed by isocitrate dehydrogenase: Vdis_2027. Then: Oxalosuccinate <=> 2-Oxoglutarate + CO2 (R00268, EC 1.1.1.42). Catalysed by isocitrate dehydrogenase: Vdis_2027. Alternatively: Isocitrate + NADP+ <=> 2-Oxoglutarate + CO2 + NADPH + H+ (R00267, EC 1.1.1.42). Catalysed by isocitrate dehydrogenase: Vdis_2027.
4) 2-Oxoglutarate + Enzyme N6-(lipoyl)lysine => [Dihydrolipoyllysine-residue succinyltransferase] S-succinyldihydrolipoyllysine. Reaction R00621 then R03316 or R01700. No gene is listed for this step.
5) [Dihydrolipoyllysine-residue succinyltransferase] S-succinyldihydrolipoyllysine <=> Succinyl-CoA + Enzyme N6-(dihydrolipoyl)lysine. Reaction R02570. No gene is listed for this step.
6) Enzyme N6-(dihydrolipoyl)lysine <=> Enzyme N6-(lipoyl)lysine. Enzyme N6-(dihydrolipoyl)lysine + NAD+ <=> Enzyme N6-(lipoyl)lysine + NADH + H+ (R07618, EC 1.8.1.4). Catalysed by dihydrolipoyl dehydrogenase: Vdis_0063.
  Alternative to steps 4-5: 2-Oxoglutarate <=> Succinyl-CoA. 2 Reduced ferredoxin + Succinyl-CoA + CO2 + 2 H+ <=> 2 Oxidized ferredoxin + 2-Oxoglutarate + CoA (R01197, EC 1.2.7.11, 1.2.7.3). Catalysed by 2-oxoglutarate/2-oxoacid ferredoxin oxidoreductase subunit alpha: Vdis_0392, Vdis_1454, Vdis_2276; 2-oxoglutarate/2-oxoacid ferredoxin oxidoreductase subunit beta: Vdis_1455, Vdis_1591, Vdis_1059, Vdis_2277; 2-oxoglutarate ferredoxin oxidoreductase subunit delta: Vdis_1592, Vdis_2275; 2-oxoglutarate ferredoxin oxidoreductase subunit gamma: Vdis_1593, Vdis_2278.
7) Succinyl-CoA <=> Succinate. ATP + Succinate + CoA <=> ADP + Orthophosphate + Succinyl-CoA (R00405, EC 6.2.1.5). Catalysed by succinyl-CoA synthetase alpha subunit: Vdis_1096; succinyl-CoA synthetase beta subunit: Vdis_1097.
8) Succinate <=> Fumarate. Quinone + Succinate <=> Hydroquinone + Fumarate (R02164, EC 1.3.5.1). Catalysed by succinate dehydrogenase flavoprotein subunit: Vdis_1813; succinate dehydrogenase iron-sulfur subunit: Vdis_0304; succinate dehydrogenase cytochrome b subunit: Vdis_0303; succinate dehydrogenase membrane anchor subunit: Vdis_0302.
9) Fumarate <=> (S)-Malate. (S)-Malate <=> Fumarate + H2O (R01082, EC 4.2.1.2). Catalysed by fumarate hydratase subunit alpha: Vdis_2331; fumarate hydratase subunit beta: Vdis_2332; fumarate hydratase, class II: Vdis_1363.
10) (S)-Malate <=> Oxaloacetate. (S)-Malate + NAD+ <=> Oxaloacetate + NADH + H+ (R00342, EC 1.1.1.37). Catalysed by malate dehydrogenase: Vdis_1757.

Further reactions
  Pyruvate <=> Acetyl-CoA. 2 Reduced ferredoxin + Acetyl-CoA + CO2 + 2 H+ <=> 2 Oxidized ferredoxin + Pyruvate + CoA (R01196, EC 1.2.7.1, 1.2.7.11). Catalysed by pyruvate ferredoxin oxidoreductase alpha subunit: Vdis_0523, Vdis_0694, Vdis_1937, Vdis_1987; pyruvate ferredoxin oxidoreductase beta subunit: Vdis_0524, Vdis_0695, Vdis_1986, Vdis_1938; pyruvate ferredoxin oxidoreductase delta subunit: Vdis_1988, Vdis_1936, Vdis_0522, Vdis_0693; pyruvate ferredoxin oxidoreductase gamma subunit: Vdis_1935, Vdis_0692, Vdis_1989; 2-oxoglutarate/2-oxoacid ferredoxin oxidoreductase subunit alpha: Vdis_0392, Vdis_1454, Vdis_2276; 2-oxoglutarate/2-oxoacid ferredoxin oxidoreductase subunit beta: Vdis_1455, Vdis_1591, Vdis_1059, Vdis_2277.
  Oxaloacetate => Phosphoenolpyruvate. GTP + Oxaloacetate <=> GDP + Phosphoenolpyruvate + CO2 (R00431, EC 4.1.1.32). Catalysed by phosphoenolpyruvate carboxykinase (GTP): Vdis_0741.
  Oxaloacetate => Phosphoenolpyruvate. ITP + Oxaloacetate <=> IDP + Phosphoenolpyruvate + CO2 (R00726, EC 4.1.1.32). Catalysed by phosphoenolpyruvate carboxykinase (GTP): Vdis_0741.

Modules complete in this genome
  Citrate cycle, first carbon oxidation, oxaloacetate => 2-oxoglutarate (M00010)
  Citrate cycle, second carbon oxidation, 2-oxoglutarate => oxaloacetate (M00011)
  Gluconeogenesis, oxaloacetate => fructose-6P (M00003)
  Citrate cycle (TCA cycle, Krebs cycle) (M00009)
  Pyruvate oxidation, pyruvate => acetyl-CoA (M00307)
  Methylcitrate cycle (M00982)
